MapMan bin: Cell wall organisation > cellulose > cellulose modification > class-B endo-1,4-beta-glucanase
Species: Triticum aestivum
Database: MapMan bin assignment (PLAZA 5.0)
Identifier: 21.1.3.1
Parent bin: Cell wall organisation > cellulose > cellulose modification

Genes assigned to this bin (14):
LOC123041429, LOC123049414, LOC123065067, LOC123128304, LOC123132047, LOC123138156, LOC123141109, LOC123145412, LOC123149847, LOC123159534, LOC123165854, LOC123182813, LOC123185508, LOC543015
